A KEGG organism pathway
Organism: Thiosulfativibrio zosterae (Prokaryotes > Bacteria > other Gammaproteobacteria > Thiosulfativibrio)
Genes are placed on KEGG's reference pathway by orthology. The organism may not use every step.

Reaction sequence 1:
1. Acetyl-CoA <=> Acetyl phosphate. Acetyl-CoA + Orthophosphate <=> CoA + Acetyl phosphate (R00230, EC 2.3.1.8). Catalysed by phosphate acetyltransferase: pta (THMIRHAT_01260).
2. Acetyl phosphate <=> Acetate. ATP + Acetate <=> ADP + Acetyl phosphate (R00315, EC 2.7.2.1). Catalysed by acetate kinase: ackA (THMIRHAT_01250).

Further reactions:
Sulfoacetaldehyde => 2-Hydroxyethanesulfonate. Sulfoacetaldehyde + NADPH + H+ <=> 2-Hydroxyethanesulfonate + NADP+ (R02600, EC 1.1.1.313). Catalysed by sulfoacetaldehyde reductase: THMIRHAT_10700.
Taurine => 5-L-Glutamyl-taurine. (5-L-Glutamyl)-peptide + Taurine <=> Peptide + 5-L-Glutamyl-taurine (R01687, EC 2.3.2.2). Catalysed by gamma-glutamyltranspeptidase / glutathione hydrolase: ggt (THMIRHAT_20190).

The pathway described above: Taurine and hypotaurine metabolism - Thiosulfativibrio zosterae
KEGG pathway tzo00430
Class: Metabolism > Metabolism of other amino acids

Modules complete in this genome:
Phosphate acetyltransferase-acetate kinase pathway, acetyl-CoA => acetate (M00579)
